# Vesicle trafficking > post-Golgi trafficking > vesicle tethering > RAB-GTPase membrane association > RAB-GDI displacement factor (GDF) activities > H-class Rab-GDF protein

Organism: Sequoiadendron giganteum
Source: MapMan bin assignment (PLAZA 5.0)

Genes assigned to this bin (1):
- SEGI_06803

Identifier: 22.3.4.4.3.3
Parent bin: Vesicle trafficking > post-Golgi trafficking > vesicle tethering > RAB-GTPase membrane association > RAB-GDI displacement factor (GDF) activities
